Pathway: Nicotinate and nicotinamide metabolism - Mycobacterium noviomagense
KEGG pathway mnv00760
Organism: Mycobacterium noviomagense (Prokaryotes > Bacteria > Actinomycetota > Mycobacterium)
The steps and any description are KEGG's general ones. This genome's genes are matched to them by orthology.
Only part of this genome's gene assignments is listed here.
Class: Metabolism > Metabolism of cofactors and vitamins

[NAD biosynthesis, aspartate => quinolinate => NAD (module M00115, complete in this genome)]
Step 1: L-Aspartate => Iminoaspartate. L-Aspartate + Oxygen <=> Iminoaspartate + Hydrogen peroxide (R00481, EC 1.4.3.16). Catalysed by L-aspartate oxidase: nadB (MNVI_38510).
Step 2: Iminoaspartate => Quinolinate. Quinolinate + 2 H2O + Orthophosphate <=> Iminoaspartate + Glycerone phosphate (R04292, EC 2.5.1.72). Catalysed by quinolinate synthase: nadA (MNVI_38500).
Step 3: Quinolinate => Nicotinate D-ribonucleotide. Nicotinate D-ribonucleotide + Diphosphate + CO2 <=> Quinolinate + 5-Phospho-alpha-D-ribose 1-diphosphate (R03348, EC 2.4.2.19). Catalysed by nicotinate-nucleotide pyrophosphorylase (carboxylating): nadC (MNVI_38520).
Step 4: Nicotinate D-ribonucleotide <=> Deamino-NAD+. ATP + Nicotinate D-ribonucleotide <=> Diphosphate + Deamino-NAD+ (R03005, EC 2.7.7.18). Catalysed by nicotinate-nucleotide adenylyltransferase: nadD (MNVI_01320).
Step 5: Deamino-NAD+ => NAD+. ATP + Deamino-NAD+ + L-Glutamine + H2O <=> AMP + Diphosphate + NAD+ + L-Glutamate (R00257, EC 6.3.5.1). Catalysed by NAD+ synthase (glutamine-hydrolysing): nadE (MNVI_01490).

[Further reactions]
Succinate semialdehyde => Succinate. Succinate semialdehyde + NAD+ + H2O <=> Succinate + NADH + H+ (R00713, EC 1.2.1.16). Catalysed by succinate-semialdehyde dehydrogenase / glutarate-semialdehyde dehydrogenase: gabD1 (MNVI_19790), gabD2_1 (MNVI_19830).
Succinate semialdehyde => Succinate. Succinate semialdehyde + NADP+ + H2O <=> Succinate + NADPH + H+ (R00714, EC 1.2.1.16, 1.2.1.79). Catalysed by succinate-semialdehyde dehydrogenase / glutarate-semialdehyde dehydrogenase: gabD1, gabD2_1.
Nicotinate D-ribonucleotide <=> Nicotinate. Nicotinate D-ribonucleotide + Diphosphate + ADP + Orthophosphate <=> Nicotinate + 5-Phospho-alpha-D-ribose 1-diphosphate + ATP + H2O + H+ (R01724, EC 6.3.4.21). Catalysed by nicotinate phosphoribosyltransferase: pncB1 (MNVI_03340).
Nicotinate D-ribonucleoside <=> Nicotinate. Nicotinate D-ribonucleoside + Orthophosphate <=> Nicotinate + alpha-D-Ribose 1-phosphate + H+ (R02295, EC 2.4.2.1). Catalysed by purine-nucleoside phosphorylase: punA (MNVI_27530).
Deamino-NAD+ => Nicotinate D-ribonucleotide. Deamino-NAD+ + H2O <=> AMP + Nicotinate D-ribonucleotide (R03004, EC 3.6.1.22, 3.6.1.9). Catalysed by NAD+ diphosphatase: nudC (MNVI_28900); nucleoside triphosphate diphosphatase: mazG (MNVI_06860).
Nicotinamide => Nicotinate. Nicotinamide + H2O <=> Nicotinate + Ammonia (R01268, EC 3.5.1.19). Catalysed by nicotinamidase/pyrazinamidase: pncA (MNVI_42770).
NAD+ => Nicotinamide D-ribonucleotide. NAD+ + H2O <=> AMP + Nicotinamide D-ribonucleotide (R00103, EC 3.6.1.22, 3.6.1.9). Catalysed by NAD+ diphosphatase: nudC; nucleoside triphosphate diphosphatase: mazG.
Nicotinamide D-ribonucleotide <=> NAD+. ATP + Nicotinamide D-ribonucleotide <=> Diphosphate + NAD+ (R00137, EC 2.7.7.18). Catalysed by nicotinate-nucleotide adenylyltransferase: nadD.
NAD+ => NADP+. ATP + NAD+ <=> ADP + NADP+ (R00104, EC 2.7.1.23). Catalysed by NAD+ kinase: ppnK (MNVI_39480).
NAD+ => Nicotinamide. NAD+ + Histone N6-acetyl-L-lysine + H2O <=> Nicotinamide + Histone-L-lysine + O-Acetyl-ADP-ribose + H+ (R10633, EC 2.3.1.286). Catalysed by NAD-dependent protein deacetylase/lipoamidase: cobB_2 (MNVI_05460).
NAD+ => Nicotinamide. NAD+ + Protein N6-acetyl-L-lysine + H2O <=> Nicotinamide + Protein lysine + O-Acetyl-ADP-ribose + H+ (R10634, EC 2.3.1.286). Catalysed by NAD-dependent protein deacetylase/lipoamidase: cobB_2.
NAD+ <=> NADP+. NADPH + NAD+ + H+ <=> NADP+ + NADH + H+ (R13176, EC 7.1.1.1). Catalysed by proton-translocating NAD(P)+ transhydrogenase subunit alpha: pntAa (MNVI_18560), pntAb (MNVI_18570); proton-translocating NAD(P)+ transhydrogenase subunit beta: pntB (MNVI_18580).
Nicotinamide-beta-riboside <=> Nicotinamide. Nicotinamide-beta-riboside + Orthophosphate <=> Nicotinamide + alpha-D-Ribose 1-phosphate (R02294, EC 2.4.2.1). Catalysed by purine-nucleoside phosphorylase: punA.

[Modules complete in this genome]
NAD biosynthesis, aspartate => quinolinate => NAD (M00115)
